# Alanine, aspartate and glutamate metabolism - Podospora pseudocomata
KEGG pathway ppsd00250
Organism: Podospora pseudocomata (Eukaryotes > Fungi > Ascomycetes > Sordariomycetes)
Derived from the reference map by orthology, which does not show that the pathway is active here.
Class: Metabolism > Amino acid metabolism

## GABA (gamma-Aminobutyrate) shunt (module M00027, complete in this genome)
Step 1: L-Glutamate => 4-Aminobutanoate. L-Glutamate <=> 4-Aminobutanoate + CO2 (R00261, EC 4.1.1.15). Catalysed by glutamate decarboxylase: QC762_309440 (87909148), GAD2 (87911167).
Step 2: 4-Aminobutanoate <=> Succinate semialdehyde. 4-Aminobutanoate + 2-Oxoglutarate <=> Succinate semialdehyde + L-Glutamate (R01648, EC 2.6.1.19). Catalysed by 4-aminobutyrate aminotransferase / (S)-3-amino-2-methylpropionate transaminase: UGA1 (87913519).
Step 3: Succinate semialdehyde => Succinate. Succinate semialdehyde + NAD+ + H2O <=> Succinate + NADH + H+ (R00713, EC 1.2.1.16). Catalysed by succinate-semialdehyde dehydrogenase / glutarate-semialdehyde dehydrogenase: UGA2 (87904492). Alternatively: Succinate semialdehyde + NADP+ + H2O <=> Succinate + NADPH + H+ (R00714, EC 1.2.1.16, 1.2.1.79). Catalysed by succinate-semialdehyde dehydrogenase / glutarate-semialdehyde dehydrogenase: UGA2.

## Further reactions
- L-Glutamate <=> Ammonia + 2-Oxoglutarate. L-Glutamate + NAD+ + H2O <=> 2-Oxoglutarate + Ammonia + NADH + H+ (R00243, EC 1.4.1.2). Catalysed by glutamate dehydrogenase: GDH2 (87913379).
- L-Glutamine + 2-Oxoglutarate => L-Glutamate. 2 L-Glutamate + NAD+ <=> L-Glutamine + 2-Oxoglutarate + NADH + H+ (R00093, EC 1.4.1.14). Catalysed by glutamate synthase (NADH): GLT1 (87903173).
- L-Glutamate <=> Ammonia + 2-Oxoglutarate. L-Glutamate + NADP+ + H2O <=> 2-Oxoglutarate + Ammonia + NADPH + H+ (R00248, EC 1.4.1.4). Catalysed by glutamate dehydrogenase (NADP+): GDH3 (87907406).
- L-Glutamate => L-Glutamine. ATP + L-Glutamate + Ammonia <=> ADP + Orthophosphate + L-Glutamine (R00253, EC 6.3.1.2). Catalysed by glutamine synthetase: GLN1_1 (87902972), GLN1_2 (87906152), QC762_610030 (87912586).
- L-Glutamine => Ammonia + L-Glutamate. L-Glutamine + H2O <=> L-Glutamate + Ammonia (R00256, EC 6.3.5.5). Catalysed by carbamoyl-phosphate synthase large subunit: CPA2_1 (87902452); carbamoyl-phosphate synthase small subunit: CPA1 (87911769); carbamoyl-phosphate synthase / aspartate carbamoyltransferase: URA2 (87912209).
- L-Glutamine => Carbamoyl phosphate. 2 ATP + L-Glutamine + HCO3- + H2O <=> 2 ADP + Orthophosphate + L-Glutamate + Carbamoyl phosphate (R00575, EC 6.3.5.5). Catalysed by carbamoyl-phosphate synthase large subunit: CPA2_1; carbamoyl-phosphate synthase small subunit: CPA1; carbamoyl-phosphate synthase / aspartate carbamoyltransferase: URA2.
- L-Glutamine => D-Glucosamine 6-phosphate. L-Glutamine + D-Fructose 6-phosphate <=> L-Glutamate + D-Glucosamine 6-phosphate (R00768, EC 2.6.1.16). Catalysed by glutamine---fructose-6-phosphate transaminase (isomerizing): GFA1 (87906165).
- L-Glutamine => 5-Phosphoribosylamine. 5-Phosphoribosylamine + Diphosphate + L-Glutamate <=> L-Glutamine + 5-Phospho-alpha-D-ribose 1-diphosphate + H2O (R01072, EC 2.4.2.14). Catalysed by amidophosphoribosyltransferase: ADE4 (87907828).
- (S)-1-Pyrroline-5-carboxylate <=> L-Glutamate. (S)-1-Pyrroline-5-carboxylate + NAD+ + 2 H2O <=> L-Glutamate + NADH + H+ (R00707, EC 1.2.1.88). Catalysed by 1-pyrroline-5-carboxylate dehydrogenase: PUT2 (87905508).
- (S)-1-Pyrroline-5-carboxylate <=> L-Glutamate. (S)-1-Pyrroline-5-carboxylate + NADP+ + 2 H2O <=> L-Glutamate + NADPH + H+ (R00708, EC 1.2.1.88). Catalysed by 1-pyrroline-5-carboxylate dehydrogenase: PUT2.
- L-Alanine <=> Pyruvate. L-Alanine + 2-Oxoglutarate <=> Pyruvate + L-Glutamate (R00258, EC 2.6.1.2). Catalysed by alanine transaminase: ALT1 (87910032).
- L-Alanine => Pyruvate. L-Alanine + Glyoxylate <=> Pyruvate + Glycine (R00369, EC 2.6.1.44). Catalysed by alanine-glyoxylate transaminase / serine-glyoxylate transaminase / serine-pyruvate transaminase: QC762_308220 (87909023).
- L-Aspartate <=> Oxaloacetate. L-Aspartate + 2-Oxoglutarate <=> Oxaloacetate + L-Glutamate (R00355, EC 2.6.1.1). Catalysed by aspartate aminotransferase, cytoplasmic: aat2 (87908384); aspartate aminotransferase, mitochondrial: AAT1 (87909333).
- L-Asparagine => L-Aspartate. L-Asparagine + H2O <=> L-Aspartate + Ammonia (R00485, EC 3.5.1.1). Catalysed by L-asparaginase: QC762_123350 (87906659), QC762_405810 (87909940).
- L-Aspartate <=> L-Asparagine. ATP + L-Aspartate + L-Glutamine + H2O <=> AMP + Diphosphate + L-Asparagine + L-Glutamate (R00578, EC 6.3.5.4). Catalysed by asparagine synthase (glutamine-hydrolysing): ASN1 (87907786), QC762_502140 (87910547).
- L-Aspartate => N6-(1,2-Dicarboxyethyl)-AMP. GTP + IMP + L-Aspartate <=> GDP + Orthophosphate + N6-(1,2-Dicarboxyethyl)-AMP (R01135, EC 6.3.4.4). Catalysed by adenylosuccinate synthase: ADE12 (87913445).
- N6-(1,2-Dicarboxyethyl)-AMP => Fumarate. N6-(1,2-Dicarboxyethyl)-AMP <=> Fumarate + AMP (R01083, EC 4.3.2.2). Catalysed by adenylosuccinate lyase: ADE13 (87912990).
- L-Aspartate => N-Carbamoyl-L-aspartate. Carbamoyl phosphate + L-Aspartate <=> Orthophosphate + N-Carbamoyl-L-aspartate (R01397, EC 2.1.3.2). Catalysed by carbamoyl-phosphate synthase / aspartate carbamoyltransferase: URA2.
- L-Aspartate => N-(L-Arginino)succinate. ATP + L-Citrulline + L-Aspartate <=> AMP + Diphosphate + N-(L-Arginino)succinate (R01954, EC 6.3.4.5). Catalysed by argininosuccinate synthase: ARG12 (87909141).
- N-(L-Arginino)succinate => Fumarate. N-(L-Arginino)succinate <=> Fumarate + L-Arginine (R01086, EC 4.3.2.1). Catalysed by argininosuccinate lyase: ARG4 (87909374).

## Compounds on the reference map, across all species
Ammonia; Pyruvate; L-Glutamate; 2-Oxoglutarate; Oxaloacetate; L-Alanine; Succinate; L-Aspartate; L-Glutamine; Fumarate; L-Asparagine; Citrate; Carbamoyl phosphate; Succinate semialdehyde; 4-Aminobutanoate; D-Glucosamine 6-phosphate; D-Aspartate; N-Carbamoyl-L-aspartate; 2-Oxoglutaramate; N-Acetyl-L-aspartate; 2-Oxosuccinamate; 5-Phosphoribosylamine; N-(L-Arginino)succinate; N6-(1,2-Dicarboxyethyl)-AMP; (S)-1-Pyrroline-5-carboxylate; N-Acetylaspartylglutamate; beta-Citryl-L-glutamate; N-Acetylaspartylglutamylglutamate

## Modules complete in this genome
- GABA (gamma-Aminobutyrate) shunt (M00027)

## Related pathways
- Glycolysis / Gluconeogenesis; Citrate cycle (TCA cycle); Arginine biosynthesis; Purine metabolism; Pyrimidine metabolism; Glycine, serine and threonine metabolism; Monobactam biosynthesis; Lysine biosynthesis; Arginine and proline metabolism; Histidine metabolism; beta-Alanine metabolism; Cyanoamino acid metabolism; D-Amino acid metabolism; Glutathione metabolism; Amino sugar and nucleotide sugar metabolism; Pyruvate metabolism; Glyoxylate and dicarboxylate metabolism; Butanoate metabolism; C5-Branched dibasic acid metabolism; Nicotinate and nicotinamide metabolism; Pantothenate and CoA biosynthesis; Porphyrin metabolism; Nitrogen metabolism
